Heme biosynthesis in Xylophilus rhododendri KACC 21265

Genome GCF_009906855.1 (Betaproteobacteria); 12 of 14 orthologous groups present.

- GlnS, Glutamyl-tRNA synthetase (COG0008; EC 6.1.1.17): GT347_RS00555 (WP_160550136.1, 606 aa), GT347_RS08430 (WP_160551534.1, 464 aa), GT347_RS24280 (WP_160554638.1, 302 aa)
- HemA, Glutamyl-tRNA reductase (COG0373; EC 1.2.1.70): GT347_RS23015 (WP_160554408.1, 433 aa)
- HemL, Glutamate-1-semialdehyde aminotransferase (COG0001; EC 5.4.3.8): GT347_RS06855 (WP_229722765.1, 429 aa), GT347_RS09915 (WP_160551799.1, 429 aa), GT347_RS19835 (WP_160553847.1, 549 aa)
- HemB, Delta-aminolevulinic acid dehydratase (porphobilinogen synthase) (COG0113; EC 4.2.1.24): GT347_RS14380 (WP_160552838.1, 337 aa)
- HemD, Uroporphyrinogen-III synthase (COG1587; EC 4.2.1.75): GT347_RS20465 (WP_229722406.1, 267 aa)
- HemE, Uroporphyrinogen-III decarboxylase (COG0407; EC 4.1.1.37): GT347_RS07640 (WP_160551394.1, 384 aa)
- HemF, Coproporphyrinogen III oxidase, oxygen-dependent (COG0408; EC 1.3.3.3): GT347_RS03400 (WP_160550630.1, 309 aa)
- HemN, Coproporphyrinogen III oxidase, SAM-dependent (COG0635; EC 1.3.98.3): GT347_RS07315 (WP_160551333.1, 411 aa), GT347_RS20685 (WP_160553992.1, 477 aa)
- FldA, Protoporphyrinogen IX dehydrogenase (menaquionone) (COG0716; EC 1.3.5.3): GT347_RS00190 (WP_160550070.1, 162 aa)
- HemY, Protoporphyrinogen IX oxidase (COG1232; EC 1.3.3.4): GT347_RS08130 (WP_160551480.1, 426 aa)
- HemJ, Protoporphyrinogen oxidase HemJ (COG1981; EC 1.3.99.-): GT347_RS14385 (WP_160555366.1, 140 aa)
- HemH, Protoheme ferro-lyase (ferrochelatase) (COG0276; EC 4.99.1.1): GT347_RS00710 (WP_160550164.1, 364 aa)
Not found in this genome: HemC (COG0181), CysG2 (COG1648)
